S-adenosyl-L-methionine biosynthesis in Entomoplasma ellychniae

Class: Amino-acid biosynthesis. Proteins placed by automatic annotation (unreviewed entries).

Sub-pathway: S-adenosyl-L-methionine from L-methionine
Step 1 of 1: methionine adenosyltransferase (EC 2.5.1.6). Genes: metK (EELLY_v1c07220, A0A8E2QZ94)
  L-methionine + ATP + H2O = S-adenosyl-L-methionine + phosphate + diphosphate [RHEA:21080]
